Organism: Helicobacter cetorum MIT 99-5656. Proteins placed by automatic annotation (unreviewed entries).

Sub-pathway: carbamoyl phosphate from bicarbonate
Step 1 of 1: carbamoyl-phosphate synthase (glutamine-hydrolyzing) (EC 6.3.5.5). Genes: carA (HCD_03330, I0ERW3)
  hydrogencarbonate + L-glutamine + 2 ATP + H2O = carbamoyl phosphate + L-glutamate + 2 ADP + phosphate + 2 H(+) [RHEA:18633]
  L-glutamine + H2O = L-glutamate + NH4(+) [RHEA:15889]
Step 1 of 1: carbamoyl-phosphate synthase (glutamine-hydrolyzing) (EC 6.3.5.5); carbamoyl-phosphate synthase (ammonia) (EC 6.3.4.16). Genes: carB (HCD_05865, I0ETA6)
  hydrogencarbonate + L-glutamine + 2 ATP + H2O = carbamoyl phosphate + L-glutamate + 2 ADP + phosphate + 2 H(+) [RHEA:18633]
  hydrogencarbonate + NH4(+) + 2 ATP = carbamoyl phosphate + 2 ADP + phosphate + 2 H(+) [RHEA:18029]

Pathway: L-arginine biosynthesis (amino-acid biosynthesis) in Helicobacter cetorum MIT 99-5656.
